Vitamin A1 and A5/X pathways
Bos taurus pathway, WikiPathways WP5397
This pathway was inferred from Homo sapiens pathway WP5397.gpml (WP5397_r135005) with a 100.0% conversion rate.
Classified as: vitamin A and metabolites signaling pathway; metabolic pathway of cofactors, vitamins, nutrients; retinol metabolic pathway

Vitamin A5/X pathway which shows how our food results in precursors from which Vitamin A5/X (9CBC, 9CDHBC, 9CDHROL-ES and 9CDKHROL) is metabolized which is converted into Vitamin A5/X acid (9CDHRA) which binds to RXR.

Interactions (the order is not curated; it follows the arrows of the diagram):
1. Diet is converted to ATROL-ES
2. Diet is converted to 9CBC
3. Diet is converted to 9CDHROL-ES
4. Diet is converted to ATROL
5. Diet is converted to ATBC
6. ATROL-ES <=> ATROL
7. ATROL is converted to ATRA (multistep)
8. ATRA binds (RARA, RARB, RARG)
9. (RARA, RARB, RARG) leads to [Vitamin A1-activity] [nucleus]
10. 9CBC is converted to 9CDHBC (PMID 33809241)
11. 9CBC is converted to ATRA
12. 9CBC is converted to ATRAL
13. 9CDHBC is converted to 9CDHROL (Multistep; PMID 33809241)
14. 9CDHBC is converted to ATRA
15. 9CDHBC is converted to ATRAL
16. 9CDHBC is converted to 9CDHRA (Multistep; PMID 33809241)
17. 9CDHROL is converted to 9CDHRA (Multistep; PMID 33809241)
18. 9CDHRA <=> 9CDHRA-ES
19. 9CDHRA binds (RXRA, RXRB, RXRG) (PMID 33809241, 26030625)
20. (RXRA, RXRB, RXRG) leads to [Vitamin A5/X-activity] [nucleus]
21. 9CDHROL-ES <=> 9CDHROL
22. ATBC is converted to ATROL (multistep)
23. ATBC is converted to ATRA
24. ATBC is converted to ATRAL

Genes and proteins (6): RXRA, RXRB, RXRG, RARA, RARB, RARG

Metabolites: ATBC (Wikidata Q306135), 9CDHROL-ES (Wikidata Q120868159), 9CDHROL (Wikidata Q120868469), 9CBC (Wikidata Q27135678), 9CDHBC (Wikidata Q120868409), 9CDHRA (Wikidata Q120868444), 9CDHRA-ES (Wikidata Q120868227), ATRA (PubChem-compound 444795), ATRAL (PubChem-compound 638015), ATROL (PubChem-compound 445354), ATROL-ES (Wikidata Q120868257)

Linked pathways: See also: Vitamin A and carotenoid metabolism; Vitamin A5/X-activity; Vitamin A1-activity
Diagram labels: Vitamin A5/Xs; Vitamin A1
Notes on components:
- ATBC: provitamin A1
- 9CDHRA: vitamin A5/X acid
- 9CDHRA: Both R and S forms bind, but R better. The R stereoisomer is patented
- ATRA: vitamin A1 acid
- ATRAL: vitamin A1 aldehyde
Literature for components:
- 9CDHROL-ES: PMID 33809241
- 9CDHRA: PMID 26030625
References:
- Krężel W et al. (2021) Vitamin A5/X, a New Food to Lipid Hormone Concept for a Nutritional Ligand to Control RXR-Mediated Signaling. Nutrients. PMID 33809241
- Rühl R et al. (2015) 9-cis-13,14-Dihydroretinoic Acid Is an Endogenous Retinoid Acting as RXR Ligand in Mice. PLoS Genet. PMID 26030625
- de Lera, A.R. et al. (2016) An Endogenous Mammalian Retinoid X Receptor Ligand, At Last! ChemMedChem. DOI 10.1002/cmdc.201600105